DNA replication in Algoriphagus machipongonensis

Class: Genetic information processing. Proteins placed by automatic annotation (unreviewed entries).

Member: ribonucleoside-diphosphate reductase (EC 1.17.4.1). Genes: ALPR1_19163 (A3HX64)
  a 2'-deoxyribonucleoside 5'-diphosphate + [thioredoxin]-disulfide + H2O = a ribonucleoside 5'-diphosphate + [thioredoxin]-dithiol [RHEA:23252]
Other members. Genes: ALPR1_19158 (A3HX63)
